Coenzyme metabolism > thiamine pyrophosphate biosynthesis > thiazole biosynthesis > biosynthetic protein (Thi4)
Oryza sativa Kitaake, MapMan bin assignment (PLAZA 5.0)

Identifier: 7.2.2.1
Parent bin: Coenzyme metabolism > thiamine pyrophosphate biosynthesis > thiazole biosynthesis

Genes assigned to this bin (1):
- OsKitaake07g168900
